RNA processing > RNA homeostasis > NMD Nonsense-Mediated Decay > effector protein (UPF1)
Cucumis sativus, MapMan bin assignment (MapMan store resource 536)

Identifier: 16.4.6.3
Parent bin: RNA processing > RNA homeostasis > NMD Nonsense-Mediated Decay

Genes assigned to this bin (1):
- csav3_3g002080
